L-threonine biosynthesis in Salix dunnii

Class: Amino-acid biosynthesis. Proteins placed by automatic annotation (unreviewed entries).

Sub-pathway: L-threonine from L-aspartate
Step 1 of 5: aspartate kinase (EC 2.7.2.4). Genes: SADUNF_Sadunf14G0109900 (A0A835JLW3), SADUNF_Sadunf02G0187800 (A0A835N8S0)
  L-aspartate + ATP = 4-phospho-L-aspartate + ADP [RHEA:23776]
Step 1 of 5: aspartate kinase (EC 2.7.2.4); homoserine dehydrogenase (EC 1.1.1.3). Genes: SADUNF_Sadunf19G0076800 (A0A835J4D4)
  L-aspartate + ATP = 4-phospho-L-aspartate + ADP [RHEA:23776]
  L-homoserine + NADP(+) = L-aspartate 4-semialdehyde + NADPH + H(+) [RHEA:15761]
Step 2 of 5: aspartate-semialdehyde dehydrogenase (EC 1.2.1.11). Genes: SADUNF_Sadunf08G0111100 (A0A835JZI2)
  L-aspartate 4-semialdehyde + phosphate + NADP(+) = 4-phospho-L-aspartate + NADPH + H(+) [RHEA:24284]
Step 3 of 5: homoserine dehydrogenase (EC 1.1.1.3). Genes: SADUNF_Sadunf04G0141200 (A0A835KBS6)
  L-homoserine + NADP(+) = L-aspartate 4-semialdehyde + NADPH + H(+) [RHEA:15761]
Step 4 of 5: homoserine kinase (EC 2.7.1.39). Genes: SADUNF_Sadunf04G0148200 (A0A835N170)
  L-homoserine + ATP = O-phospho-L-homoserine + ADP + H(+) [RHEA:13985]
Step 5 of 5: threonine synthase (EC 4.2.3.1). Genes: SADUNF_Sadunf03G0019800 (A0A835KFU4), SADUNF_Sadunf01G0164600 (A0A835TN44)
  O-phospho-L-homoserine + H2O = L-threonine + phosphate [RHEA:10840]

Not placed at a step:
Other members. Genes: SADUNF_Sadunf13G0078700 (A0A835JJP8)
